One subsystem of AGORA2 Rhodococcus erythropolis BG43, a genome-scale metabolic model of Rhodococcus erythropolis BG43, version 2.01: 41 reactions and 21 genes.

1. CDP-glycerol polyglycerophosphate glycerophosphotransferase
   N-Acetyl-beta-D-mannosaminyl-1,4-N-acetyl-D- glucosaminyldiphosphoundecaprenol + 45 CDPglycerol <=> 45 CMP + 45 H+ + Prenol-45n teichoic acid  (cytosol)

2. D-alanine-polyphosphoribitol ligase
   45 D-alanine + 45 ATP + Prenol-45n teichoic acid => 45 AMP + 45 H2O + 45 Diphosphate + Prenol-45n teichoic acid-alanine substituted  (cytosol)

3. Teichoic acid D-alanine substituted export
   Peptidoglycan polymer (n-1 subunits) + Prenol-45n teichoic acid-alanine substituted <=> glycerol teichoic acid (n=45), linked, D-ala substituted + Undecaprenyl phosphate  (cytosol)

4. UDP-N-acetylglucosamine:undecaprenylphosphate N-acetylglucosamine -1-phosphate transferase, EC 2.7.8.33
   UDP-N-acetyl-alpha-D-glucosamine(2-) + Undecaprenyl phosphate => UMP + Undecaprenyl diphospho N-acetyl-glucosamine  (cytosol)
   Genes: Rhodococcus_erythropolis_BG43__.RAST.CDS.3756

5. Minor teichoic acid synthesis (n=30)
   H2O + 30 UDP-N-acetyl-D-galactosamine(2-) + 30 UDPglucose <=> minor teichoic acid (acetylgalactosamine glucose phosphate, n=30) + 30 UDP + 30 UMP  (cytosol)

6. phospho-N-acetylmuramoyl-pentapeptide-transferase (gamma-glutamate), EC 2.7.8.13
   UDP-N-acetylmuramoyl-L-alanyl-gamma-D-glutamyl-L-lysyl-D-alanyl-D-alanine + Undecaprenyl phosphate => Undecaprenyl-diphospho-N-acetylmuramoyl-L-alanyl-gamma-D-glutamyl-L-lysyl-D-alanyl-D-alanine + UMP  (cytosol)
   Genes: Rhodococcus_erythropolis_BG43__.RAST.CDS.3388 or Rhodococcus_erythropolis_BG43__.RAST.CDS.3792

7. UDP-N-acetylglucosamine-N-acetylmuramyl-(pentapeptide)pyrophosphoryl-undecaprenol N-acetylglucosamine transferase, EC 2.4.1.227
   Undecaprenyl-diphospho-N-acetylmuramoyl-L-alanyl-gamma-D-glutamyl-L-lysyl-D-alanyl-D-alanine + UDP-N-acetyl-alpha-D-glucosamine(2-) => H+ + Undecaprenyl-diphospho-N-acetylmuramoyl-(N-acetylglucosamine)-L-alanyl-gamma-D-glutamyl-L-lysyl-D-alanyl-D-alanine + UDP  (cytosol)
   Genes: Rhodococcus_erythropolis_BG43__.RAST.CDS.3385

8. glutamine synthetase (uaaGgla), EC 6.3.1.2
   ATP + Ammonium + Undecaprenyl-diphospho-N-acetylmuramoyl-(N-acetylglucosamine)-L-alanyl-gamma-D-glutamyl-L-lysyl-D-alanyl-D-alanine => ADP + H+ + phosphate + Undecaprenyl-diphospho-N-acetylmuramoyl-(N-acetylglucosamine)-L-alanyl-D-isoglutaminyl-L-lysyl-D-alanyl-D-alanine  (cytosol)
   Genes: Rhodococcus_erythropolis_BG43__.RAST.CDS.3482 or Rhodococcus_erythropolis_BG43__.RAST.CDS.3454

9. phospho-N-acetylmuramoyl-pentapeptide-transferase (meso-2,6-diaminopimelate), EC 2.7.8.13
   Undecaprenyl phosphate + UDP-N-acetylmuramoyl-L-alanyl-D-glutamyl-meso-2,6-diaminopimeloyl-D-alanyl-D-alanine => Undecaprenyl-diphospho-N-acetylmuramoyl-L-alanyl-D-glutamyl-meso-2,6-diaminopimeloyl-D-alanyl-D-alanine + UMP  (cytosol)
   Genes: Rhodococcus_erythropolis_BG43__.RAST.CDS.3388 or Rhodococcus_erythropolis_BG43__.RAST.CDS.3792

10. UDP-N-acetylglucosamine-N-acetylmuramyl-(pentapeptide)pyrophosphoryl-undecaprenol N-acetylglucosamine transferase, EC 2.4.1.227
   UDP-N-acetyl-alpha-D-glucosamine(2-) + Undecaprenyl-diphospho-N-acetylmuramoyl-L-alanyl-D-glutamyl-meso-2,6-diaminopimeloyl-D-alanyl-D-alanine => H+ + Undecaprenyl-diphospho-N-acetylmuramoyl-(N-acetylglucosamine)-L-ala-D-glu-meso-2,6-diaminopimeloyl-D-ala-D-ala + UDP  (cytosol)
   Genes: Rhodococcus_erythropolis_BG43__.RAST.CDS.3385

11. glutamine synthetase (uaagmda), EC 6.3.1.2
   ATP + Ammonium + Undecaprenyl-diphospho-N-acetylmuramoyl-(N-acetylglucosamine)-L-ala-D-glu-meso-2,6-diaminopimeloyl-D-ala-D-ala => ADP + H+ + phosphate + Undecaprenyl-diphospho-N-acetylmuramoyl-(N-acetylglucosamine)-L-alanyl-D-glutaminyl-meso-2,6-diaminopimeloyl-D-alanyl-D-alanine  (cytosol)
   Genes: Rhodococcus_erythropolis_BG43__.RAST.CDS.3454 or Rhodococcus_erythropolis_BG43__.RAST.CDS.3482

12. Peptidoglycan subunit synthesis
   Peptidoglycan polymer (n-1 subunits) + H+ + Undecaprenyl-diphospho-N-acetylmuramoyl-(N-acetylglucosamine)-L-ala-D-glu-meso-2,6-diaminopimeloyl-D-ala-D-ala => Peptidoglycan polymer (n subunits) + CO2 + Undecaprenyl diphosphate  (cytosol)
   Genes: Rhodococcus_erythropolis_BG43__.RAST.CDS.5891 or Rhodococcus_erythropolis_BG43__.RAST.CDS.5830 or Rhodococcus_erythropolis_BG43__.RAST.CDS.485

13. undecaprenyl-diphosphatase, EC 3.6.1.27
   H2O + Undecaprenyl diphosphate => H+ + phosphate + Undecaprenyl phosphate  (cytosol)
   Genes: Rhodococcus_erythropolis_BG43__.RAST.CDS.3073

14. Teichoic acid glucose substituted export
   Peptidoglycan polymer (n-1 subunits) + Prenol-45n teichoic acid-glucose substituted <=> glycerol teichoic acid (n=45), linked, glucose substituted + Undecaprenyl phosphate  (cytosol)

15. Teichoic acid unsubstituted export
   Peptidoglycan polymer (n-1 subunits) + Prenol-45n teichoic acid <=> glycerol teichoic acid (n=45), linked, unsubstituted + Undecaprenyl phosphate  (cytosol)

16. Polyglycerol-phosphate alpha-glucosyltransferase
   Prenol-45n teichoic acid + 45 UDPglucose <=> 45 H+ + Prenol-45n teichoic acid-glucose substituted + 45 UDP  (cytosol)

17. Ethanolamine ammonia-lyase, EC 4.3.1.7
   Ethanolamine => Acetaldehyde + Ammonium  (cytosol)
   Genes: Rhodococcus_erythropolis_BG43__.RAST.CDS.1845 or Rhodococcus_erythropolis_BG43__.RAST.CDS.1846

18. glucosamine-1-phosphate N-acetyltransferase, EC 2.3.1.157
   Acetyl-CoA + D-Glucosamine 1-phosphate => N-Acetyl-D-glucosamine 1-phosphate + CoA + H+  (cytosol)
   Genes: Rhodococcus_erythropolis_BG43__.RAST.CDS.4174 and Rhodococcus_erythropolis_BG43__.RAST.CDS.4174

19. glutamine synthetase (uaaAgld), EC 6.3.1.2
   ATP + Ammonium + Undecaprenyl-diphospho-N-acetylmuramoyl-(N-acetylglucosamine)-L-alanyl-D-glutamyl-L-lysyl-D-alanyl-D-alanine => ADP + H+ + phosphate + Undecaprenyl-diphospho-N-acetylmuramoyl-(N-acetylglucosamine)-L-alanyl-D-glutaminyl-L-lysyl-D-alanyl-D-alanine  (cytosol)
   Genes: Rhodococcus_erythropolis_BG43__.RAST.CDS.3454 or Rhodococcus_erythropolis_BG43__.RAST.CDS.3482

20. 3-hydroxybutyryl-CoA dehydrogenase, EC 1.1.1.157
   3-hydroxyadipyl-CoA + NAD+ => 2 H+ + NADH + 3-Oxoadipyl-CoA  (cytosol)

21. Hexadecanoyl(palmitoyl)-glycerol-3-phosphate O-acyltransferase
   Glycerol 3-phosphate + fa6coa,Iso-C16:0 CoA Isohexadecanoyl-CoA <=> 1-hexadecanoyl-sn-glycerol 3-phosphate + CoA  (cytosol)
   Genes: Rhodococcus_erythropolis_BG43__.RAST.CDS.1658

22. phosphoglucosamine mutase, EC 5.4.2.10
   D-Glucosamine 1-phosphate <=> D-Glucosamine 6-phosphate  (cytosol)
   Genes: Rhodococcus_erythropolis_BG43__.RAST.CDS.1933

23. Stearoyl-glycerol-3-phosphate O-acyltransferase
   Glycerol 3-phosphate + Stearoyl-CoA (n-C18:0CoA) => 1-octadecanoyl-sn-glycerol 3-phosphate + CoA  (cytosol)
   Genes: Rhodococcus_erythropolis_BG43__.RAST.CDS.1658

24. Tetradecanoyl-CoA(myristoyl)-glycerol-3-phosphate O-acyltransferase
   Glycerol 3-phosphate + Tetradecanoyl-CoA (n-C14:0CoA) <=> 1-tetradecanoyl-sn-glycerol 3-phosphate + CoA  (cytosol)
   Genes: Rhodococcus_erythropolis_BG43__.RAST.CDS.1658

25. dTDP-4-amino-4,6-dideoxy-D-glucose transaminase, EC 2.6.1.59
   dTDP-4-dehydro-6-deoxy-alpha-D-glucose(2-) + L-glutamate => 2-Oxoglutarate + dTDP-4-amino-4,6-dideoxy-D-galactose  (cytosol)
   Genes: Rhodococcus_erythropolis_BG43__.RAST.CDS.2412

26. DTDP-4-Dehydrorhamnose 3, 5-Epimerase, EC 5.1.3.13
   dTDP-4-dehydro-6-deoxy-alpha-D-glucose(2-) => dTDP-4-dehydro-6-deoxy-L-mannose(2-)  (cytosol)
   Genes: Rhodococcus_erythropolis_BG43__.RAST.CDS.256

27. myristoyl-lipoteichoic acid synthesis (n=24), linked, N-acetylglucosamine substituted, EC 2.7.8.-
   Myristoyllipoteichoic acid (n=24), linked, unsubstituted + 24 UDP-N-acetyl-alpha-D-glucosamine(2-) <=> 24 H+ + Myristoyllipoteichoic acid (n=24), linked, N-acetyl-D-glucosamine + 24 UDP  (cytosol)
   Genes: Rhodococcus_erythropolis_BG43__.RAST.CDS.3756

28. palmitoyl-lipoteichoic acid synthesis (n=24), linked, N-acetylglucosamine substituted, EC 2.7.8.-
   Palmitoyllipoteichoic acid (n=24), linked, unsubstituted + 24 UDP-N-acetyl-alpha-D-glucosamine(2-) <=> 24 H+ + Palmitoyllipoteichoic acid (n=24), linked, N-acetyl-D-glucosamine + 24 UDP  (cytosol)
   Genes: Rhodococcus_erythropolis_BG43__.RAST.CDS.3756

29. stearoyl-lipoteichoic acid synthesis (n=24), linked, N-acetylglucosamine substituted, EC 2.7.8.-
   Stearoyllipoteichoic acid (n=24), linked, unsubstituted + 24 UDP-N-acetyl-alpha-D-glucosamine(2-) <=> 24 H+ + Stearoyllipoteichoic acid (n=24), linked, N-acetyl-D-glucosamine + 24 UDP  (cytosol)
   Genes: Rhodococcus_erythropolis_BG43__.RAST.CDS.3756

30. anteisopentadecanoyl-lipoteichoic acid synthesis (n=24), linked, N-acetylglucosamine substituted, EC 2.7.8.-
   Anteisopentadecanoyllipoteichoic acid (n=24), linked, unsubstituted + 24 UDP-N-acetyl-alpha-D-glucosamine(2-) <=> Anteisopentadecanoyllipoteichoic acid (n=24), linked, N-acetyl-D-glucosamine + 24 H+ + 24 UDP  (cytosol)
   Genes: Rhodococcus_erythropolis_BG43__.RAST.CDS.3756

31. anteisoheptadecanoyl-lipoteichoic acid synthesis (n=24), linked, N-acetylglucosamine substituted, EC 2.7.8.-
   Anteisoheptadecanoyllipoteichoic acid (n=24), linked, unsubstituted + 24 UDP-N-acetyl-alpha-D-glucosamine(2-) <=> Anteisoheptadecanoyllipoteichoic acid (n=24), linked, N-acetyl-D-glucosamine + 24 H+ + 24 UDP  (cytosol)
   Genes: Rhodococcus_erythropolis_BG43__.RAST.CDS.3756

32. isotetradecanoyl-lipoteichoic acid synthesis (n=24), linked, N-acetylglucosamine substituted, EC 2.7.8.-
   Isotetradecanoyllipoteichoic acid (n=24), linked, unsubstituted + 24 UDP-N-acetyl-alpha-D-glucosamine(2-) <=> 24 H+ + Isotetradecanoyllipoteichoic acid (n=24), linked, N-acetyl-D-glucosamine + 24 UDP  (cytosol)
   Genes: Rhodococcus_erythropolis_BG43__.RAST.CDS.3756

33. isopentadecanoyl-lipoteichoic acid synthesis (n=24), linked, N-acetylglucosamine substituted, EC 2.7.8.-
   Isopentadecanoyllipoteichoic acid (n=24), linked, unsubstituted + 24 UDP-N-acetyl-alpha-D-glucosamine(2-) <=> 24 H+ + Isopentadecanoyllipoteichoic acid (n=24), linked, N-acetyl-D-glucosamine + 24 UDP  (cytosol)
   Genes: Rhodococcus_erythropolis_BG43__.RAST.CDS.3756

34. isohexadecanoyl-lipoteichoic acid synthesis (n=24), linked, N-acetylglucosamine substituted, EC 2.7.8.-
   Isohexadecanoyllipoteichoic acid (n=24), linked, unsubstituted + 24 UDP-N-acetyl-alpha-D-glucosamine(2-) <=> 24 H+ + Isohexadecanoyllipoteichoic acid (n=24), linked, N-acetyl-D-glucosamine + 24 UDP  (cytosol)
   Genes: Rhodococcus_erythropolis_BG43__.RAST.CDS.3756

35. isoheptadecanoyl-lipoteichoic acid synthesis (n=24), linked, N-acetylglucosamine substituted, EC 2.7.8.-
   Isoheptadecanoyllipoteichoic acid (n=24), linked, unsubstituted + 24 UDP-N-acetyl-alpha-D-glucosamine(2-) <=> 24 H+ + Isoheptadecanoyllipoteichoic acid (n=24), linked, N-acetyl-D-glucosamine + 24 UDP  (cytosol)
   Genes: Rhodococcus_erythropolis_BG43__.RAST.CDS.3756

36. UDP-N-acetylenolpyruvoylglucosamine reductase, EC 1.1.1.158
   H+ + NADPH + UDP-N-acetyl-3-O-(1-carboxyvinyl)-D-glucosamine => NADP+ + UDP-N-acetylmuramate  (cytosol)
   Genes: Rhodococcus_erythropolis_BG43__.RAST.CDS.1631

37. UDP-N-acetylmuramoyl-L-alanine synthetase, EC 6.3.2.8
   L-alanine + ATP + UDP-N-acetylmuramate => ADP + H+ + phosphate + UDP-N-acetylmuramoyl-L-alanine  (cytosol)
   Genes: Rhodococcus_erythropolis_BG43__.RAST.CDS.3384

38. UDP-N-acetylmuramoyl-L-alanyl-D-glutamate synthetase, EC 6.3.2.9
   ATP + D-Glutamate + UDP-N-acetylmuramoyl-L-alanine => ADP + H+ + phosphate + UDP-N-acetylmuramoyl-L-alanyl-D-glutamate  (cytosol)
   Genes: Rhodococcus_erythropolis_BG43__.RAST.CDS.3387

39. UDP-N-acetylmuramoyl-L-alanyl-D-glutamyl-meso-2,6-diaminopimelate synthetase, EC 6.3.2.13
   meso-2,6-Diaminoheptanedioate + ATP + UDP-N-acetylmuramoyl-L-alanyl-D-glutamate => ADP + H+ + phosphate + UDP-N-acetylmuramoyl-L-alanyl-D-gamma-glutamyl-meso-2,6-diaminopimelate  (cytosol)
   Genes: Rhodococcus_erythropolis_BG43__.RAST.CDS.3390

40. UDP-N-acetylmuramoyl-L-alanyl-D-glutamyl-meso-2,6-diaminopimeloyl-D-alanyl-D-alanine synthetase, EC 6.3.2.15
   D-Alanyl-D-alanine + ATP + UDP-N-acetylmuramoyl-L-alanyl-D-gamma-glutamyl-meso-2,6-diaminopimelate => ADP + H+ + phosphate + UDP-N-acetylmuramoyl-L-alanyl-D-glutamyl-meso-2,6-diaminopimeloyl-D-alanyl-D-alanine  (cytosol)

41. Undecaprenyl diphosphate synthase, EC 2.5.1.31
   Farnesyl diphosphate + 8 Isopentenyl diphosphate => 8 Diphosphate + Undecaprenyl diphosphate  (cytosol)

Subsystem: Cell wall biosynthesis